A KEGG organism pathway
Organism: Neorhizobium sp. SOG26 (Prokaryotes > Bacteria > Alphaproteobacteria > Neorhizobium)
The steps and any description are KEGG's general ones. This genome's genes are matched to them by orthology.

[Reaction sequence 1]
Step 1: D-Glucose 1-phosphate => dTDP-glucose. dTTP + D-Glucose 1-phosphate <=> Diphosphate + dTDP-glucose (R02328, EC 2.7.7.24). Catalysed by glucose-1-phosphate thymidylyltransferase: rfbA (CYG48_02380).
Step 2: dTDP-glucose => dTDP-4-oxo-6-deoxy-D-glucose. dTDP-glucose <=> dTDP-4-oxo-6-deoxy-D-glucose + H2O (R06513, EC 4.2.1.46). Catalysed by dTDP-glucose 4,6-dehydratase: rfbB (CYG48_02390), CYG48_20705.
Step 3: dTDP-4-oxo-6-deoxy-D-glucose <=> dTDP-4-dehydro-beta-L-rhamnose (R06514, EC 5.1.3.13). Catalysed by dTDP-4-dehydrorhamnose 3,5-epimerase: rfbC (CYG48_02395).
Step 4: dTDP-4-dehydro-beta-L-rhamnose => dTDP-L-rhamnose. dTDP-L-rhamnose + NADP+ <=> dTDP-4-dehydro-beta-L-rhamnose + NADPH + H+ (R02777, EC 1.1.1.133). Catalysed by dTDP-4-dehydrorhamnose reductase: rfbD (CYG48_02385).

[Reaction sequence 2]
Step 1: GDP-mannose => GDP-4-dehydro-6-deoxy-D-mannose. GDP-mannose <=> GDP-4-dehydro-6-deoxy-D-mannose + H2O (R00888, EC 4.2.1.47). Catalysed by GDPmannose 4,6-dehydratase: gmd (CYG48_04370).
Step 2: GDP-4-dehydro-6-deoxy-D-mannose => GDP-L-fucose. GDP-L-fucose + NADP+ <=> GDP-4-dehydro-6-deoxy-D-mannose + NADPH + H+ (R05692, EC 1.1.1.271). Catalysed by GDP-L-fucose synthase: CYG48_04375.

[Reaction sequence 3 (genes listed for only part of it)]
Step 1: D-Ribulose 5-phosphate <=> D-Arabinose 5-phosphate. D-Arabinose 5-phosphate <=> D-Ribulose 5-phosphate (R01530, EC 5.3.1.13). Catalysed by arabinose-5-phosphate isomerase: CYG48_10985.
Step 2: D-Arabinose 5-phosphate => 3-Deoxy-D-manno-octulosonate 8-phosphate. 3-Deoxy-D-manno-octulosonate 8-phosphate + Orthophosphate <=> Phosphoenolpyruvate + D-Arabinose 5-phosphate + H2O (R03254, EC 2.5.1.55). Catalysed by 2-dehydro-3-deoxyphosphooctonate aldolase (KDO 8-P synthase): CYG48_08095.
Step 3: 3-Deoxy-D-manno-octulosonate 8-phosphate => 3-Deoxy-D-manno-octulosonate. Reaction R03350. No gene is listed for this step.
Step 4: 3-Deoxy-D-manno-octulosonate => CMP-3-deoxy-D-manno-octulosonate. CTP + 3-Deoxy-D-manno-octulosonate <=> Diphosphate + CMP-3-deoxy-D-manno-octulosonate (R03351, EC 2.7.7.38). Catalysed by 3-deoxy-manno-octulosonate cytidylyltransferase (CMP-KDO synthetase): CYG48_15840.

[Further reactions]
  UDP-glucose => UDP-glucuronate. UDP-glucose + H2O + 2 NAD+ <=> UDP-glucuronate + 2 NADH + 2 H+ (R00286, EC 1.1.1.22). Catalysed by UDPglucose 6-dehydrogenase: CYG48_05160.
  CDP-3,6-dideoxy-D-glucose <=> CDP-3,6-dideoxy-D-mannose (R04266, EC 5.1.3.10). Catalysed by CDP-paratose 2-epimerase: CYG48_05775.
  D-Glucose 1-phosphate <=> UDP-glucose. UTP + D-Glucose 1-phosphate <=> Diphosphate + UDP-glucose (R00289, EC 2.7.7.9). Catalysed by UTP--glucose-1-phosphate uridylyltransferase: galU (CYG48_10995).
  N-Acetyl-alpha-D-glucosamine 1-phosphate => UDP-N-acetyl-alpha-D-glucosamine. UTP + N-Acetyl-alpha-D-glucosamine 1-phosphate <=> Diphosphate + UDP-N-acetyl-alpha-D-glucosamine (R00416, EC 2.7.7.23). Catalysed by bifunctional UDP-N-acetylglucosamine pyrophosphorylase / glucosamine-1-phosphate N-acetyltransferase: glmU (CYG48_07000).

Name of this pathway: O-Antigen nucleotide sugar biosynthesis - Neorhizobium sp. SOG26
KEGG pathway neo00541
Class: Metabolism > Glycan biosynthesis and metabolism

[Modules complete in this genome]
  dTDP-L-Rha biosynthesis, Glc-1P => dTDP-L-Rha (M00793)
  GDP-L-Fuc biosynthesis, GDP-Man => GDP-L-Fuc (M01016)
